# Amino acid metabolism > biosynthesis > aspartate family > aspartate-derived amino acids > methionine > transsulfuration pathway > cystathionine beta-lyase

Organism: Secale cereale
Source: MapMan bin assignment (PLAZA 5.0)

Genes assigned to this bin (2):
- GWHGASIY002661
- GWHGASIY043602

Identifier: 4.1.2.2.6.1.2
Parent bin: Amino acid metabolism > biosynthesis > aspartate family > aspartate-derived amino acids > methionine > transsulfuration pathway
